MapMan bin: Amino acid metabolism > biosynthesis > aspartate family > asparagine > glutamine-dependent asparagine synthetase
Species: Allium sativum
Database: MapMan bin assignment (PLAZA 5.0)
Identifier: 4.1.2.1.1
Parent bin: Amino acid metabolism > biosynthesis > aspartate family > asparagine

Genes assigned to this bin (3):
- Asa1G00074
- Asa1G03135
- Asa0G04962
